Ribosome 50S subunit in Baumannia cicadellinicola Hc Homalodisca coagulata

Genome GCF_000013185.1 (Gammaproteobacteria); 33 of 33 orthologous groups present.

- RplA, Ribosomal protein L1 (COG0081): BCI_RS02475 (WP_011520667.1, 234 aa)
- RplB, Ribosomal protein L2 (COG0090): BCI_RS01635 (WP_011520512.1, 272 aa)
- RplC, Ribosomal protein L3 (COG0087): BCI_RS01620 (WP_011520509.1, 212 aa)
- RplD, Ribosomal protein L4 (COG0088): BCI_RS01625 (WP_011520510.1, 201 aa)
- RplE, Ribosomal protein L5 (COG0094): BCI_RS01680 (WP_011520521.1, 181 aa)
- RplF, Ribosomal protein L6P/L9E (COG0097): BCI_RS01695 (WP_011520524.1, 177 aa)
- RplI, Ribosomal protein L9 (COG0359): BCI_RS02830 (WP_011520732.1, 150 aa)
- RplJ, Ribosomal protein L10 (COG0244): BCI_RS02480 (WP_011520668.1, 166 aa)
- RplK, Ribosomal protein L11 (COG0080): BCI_RS02470 (WP_011520666.1, 142 aa)
- RplL, Ribosomal protein L7/L12 (COG0222): BCI_RS02485 (WP_011520669.1, 121 aa)
- RplM, Ribosomal protein L13 (COG0102): BCI_RS00155 (WP_011520243.1, 142 aa)
- RplN, Ribosomal protein L14 (COG0093): BCI_RS01670 (WP_041574890.1, 122 aa)
- RplO, Ribosomal protein L15 (COG0200): BCI_RS01715 (WP_011520528.1, 143 aa)
- RplP, Ribosomal protein L16/L10AE (COG0197): BCI_RS01655 (WP_011520516.1, 137 aa)
- RplQ, Ribosomal protein L17 (COG0203): BCI_RS01750 (WP_011520535.1, 128 aa)
- RplR, Ribosomal protein L18 (COG0256): BCI_RS01700 (WP_011520525.1, 115 aa)
- RplS, Ribosomal protein L19 (COG0335): BCI_RS00965 (WP_011520385.1, 115 aa)
- RplT, Ribosomal protein L20 (COG0292): BCI_RS02325 (WP_011520640.1, 120 aa)
- RplU, Ribosomal protein L21 (COG0261): BCI_RS03190 (WP_011520800.1, 103 aa)
- RplV, Ribosomal protein L22 (COG0091): BCI_RS01645 (WP_011520514.1, 110 aa)
- RplW, Ribosomal protein L23 (COG0089): BCI_RS01630 (WP_011520511.1, 100 aa)
- RplX, Ribosomal protein L24 (COG0198): BCI_RS01675 (WP_011520520.1, 104 aa)
- RplY, Ribosomal protein L25 (general stress protein Ctc) (COG1825): BCI_RS01935 (WP_011520566.1, 94 aa)
- RpmA, Ribosomal protein L27 (COG0211): BCI_RS03185 (WP_011520799.1, 84 aa)
- RpmB, Ribosomal protein L28 (COG0227): BCI_RS00885 (WP_011520373.1, 75 aa)
- RpmC, Ribosomal protein L29 (COG0255): BCI_RS01660 (WP_011520517.1, 63 aa)
- RpmD, Ribosomal protein L30/L7E (COG1841): BCI_RS01710 (WP_011520527.1, 60 aa)
- RpmE, Ribosomal protein L31 (COG0254): BCI_RS00810 (WP_041574882.1, 75 aa)
- RpmF, Ribosomal protein L32 (COG0333): BCI_RS02170 (WP_011520612.1, 56 aa)
- RpmG, Ribosomal protein L33 (COG0267): BCI_RS00880 (WP_011520372.1, 55 aa)
- RpmH, Ribosomal protein L34 (COG0230): BCI_RS00655 (WP_011520335.1, 47 aa)
- RpmI, Ribosomal protein L35 (COG0291): BCI_RS02330 (WP_011520641.1, 65 aa)
- RpmJ, Ribosomal protein L36 (COG0257): BCI_RS01725 (WP_011520530.1, 38 aa)
